Organism: Myceligenerans xiligouense. Proteins placed by automatic annotation (unreviewed entries).

Sub-pathway: L-homocysteine from O-succinyl-L-homoserine
Step 1 of 1. Genes: metZ (EDD34_3904, A0A3N4YQA4)
  O-succinyl-L-homoserine + hydrogen sulfide = L-homocysteine + succinate [RHEA:27826]

Sub-pathway: L-homoserine from L-aspartate
Step 1 of 3: aspartate kinase (EC 2.7.2.4). Genes: EDD34_0265 (A0A3N4Z3I7)
  L-aspartate + ATP = 4-phospho-L-aspartate + ADP [RHEA:23776]
Step 2 of 3: aspartate-semialdehyde dehydrogenase (EC 1.2.1.11). Genes: asd (EDD34_0266, A0A3N4YFW0)
  L-aspartate 4-semialdehyde + phosphate + NADP(+) = 4-phospho-L-aspartate + NADPH + H(+) [RHEA:24284]
Step 3 of 3: homoserine dehydrogenase (EC 1.1.1.3). Genes: EDD34_0733 (A0A3N4ZH27)
  L-homoserine + NAD(+) = L-aspartate 4-semialdehyde + NADH + H(+) [RHEA:15757]
  L-homoserine + NADP(+) = L-aspartate 4-semialdehyde + NADPH + H(+) [RHEA:15761]

Sub-pathway: L-methionine from L-homocysteine (MetE route)
Step 1 of 1: 5-methyltetrahydropteroyltriglutamate--homocysteine S-methyltransferase (EC 2.1.1.14). Genes: metE (EDD34_4050, A0A3N4ZQZ7)
  5-methyltetrahydropteroyltri-L-glutamate + L-homocysteine = tetrahydropteroyltri-L-glutamate + L-methionine [RHEA:21196]

Sub-pathway: L-methionine from L-homocysteine (MetH route)
Step 1 of 1: methionine synthase (EC 2.1.1.13). Genes: EDD34_1607 (A0A3N4Z4Z9)
  (6S)-5-methyl-5,6,7,8-tetrahydrofolate + L-homocysteine = (6S)-5,6,7,8-tetrahydrofolate + L-methionine [RHEA:11172]

Sub-pathway: O-acetyl-L-homoserine from L-homoserine
Step 1 of 1: homoserine O-acetyltransferase (EC 2.3.1.31). Genes: metXA (EDD34_0329, A0A3N4ZG06)
  L-homoserine + acetyl-CoA = O-acetyl-L-homoserine + CoA [RHEA:13701]

Pathway: L-methionine biosynthesis via de novo pathway (amino-acid biosynthesis) in Myceligenerans xiligouense.
